Other glycan degradation - Collinsella stercoris
KEGG pathway cstc00511
Organism: Collinsella stercoris (Prokaryotes > Bacteria > Actinomycetota > Collinsella)
Projected from a reference pathway through KEGG orthologs, so not all of it need apply to this organism.
Class: Metabolism > Glycan biosynthesis and metabolism

Genes:
LK434_08275: discoidin domain-containing protein [K01190; EC 3.2.1.23]
LK434_05315: family 20 glycosylhydrolase [K12373; EC 3.2.1.52]
LK434_05740: family 20 glycosylhydrolase [K12373; EC 3.2.1.52]
LK434_10125: family 20 glycosylhydrolase [K12373; EC 3.2.1.52]
LK434_08950: alpha-L-fucosidase [K01206; EC 3.2.1.51]
LK434_10065: glycoside hydrolase N-terminal domain-containing protein [K15923; EC 3.2.1.51]
